Cytoskeleton organisation > microfilament network > myosin microfilament-based motor protein activities > myosin receptor (MyoB)
Zostera marina, MapMan bin assignment (PLAZA 5.0)

Identifier: 20.2.4.3
Parent bin: Cytoskeleton organisation > microfilament network > myosin microfilament-based motor protein activities

Genes assigned to this bin (3):
- Zosma06g23800
- Zosma03g35430
- Zosma05g22810
